allantoin degradation to ureidoglycolate I (urea producing)

Organism: Solanum melongena
Source: EggplantCyc enzyme list, placed on PMN pathways by enzyme name (computationally predicted pathway/genome database)

Steps:
1. (S)-(+)-allantoin + H2O => H+ + allantoate (EC 3.5.2.5; ALLANTOINASE-RXN)
   enzyme: allantoinase, encoded by SME2.5_00024.1_G00017.1
2. H2O + allantoate => (S)-ureidoglycolate + urea (EC 3.5.3.4; ALLANTOICASE-RXN)
   no enzyme is linked to this step in the database

Genes (1): SME2.5_00024.1_G00017.1

Identifier: PWY-5697
Pathway class: Allantoin Degradation
Evidence in the reference record: computational

Summary (from the reference record of this pathway):
Many organisms that degrade (S)-(+)-allantoin do so with the concomitant production of urea. There are two steps in which urea can form during allantoin degradation, and the first of them is the conversion of allantoate to (S)-ureidoglycolate (other organisms can perform this conversion with production of ammonia, see allantoin degradation to ureidoglycolate II (ammonia producing)). The enzyme responsible for this reaction is allantoicase, also known as allantoate amidinohydrolase. The urea that is formed is usually broken down to ammonia, either directly, by the enzyme urease, or in two steps, via the intermediate urea-1-carboxylate (see Urea Degradation).
